Protein lipoylation via endogenous pathway in Ferroplasma acidiphilum

Class: Protein modification. Proteins placed by automatic annotation (unreviewed entries).

Sub-pathway: protein N(6)-(lipoyl)lysine from octanoyl-[acyl-carrier-protein]
Step 1 of 2: lipoyl(octanoyl) transferase (EC 2.3.1.181). Genes: lipB (FAD_0320, A0A1V0N265), lipB (FAD_1760, A0A1V0N686)
  octanoyl-[ACP] + L-lysyl-[protein] = N(6)-octanoyl-L-lysyl-[protein] + holo-[ACP] + H(+) [RHEA:17665]
Step 2 of 2: lipoyl synthase (EC 2.8.1.8). Genes: lipA (FAD_1755, A0A1V0N664)
  [[Fe-S] cluster scaffold protein carrying a second [4Fe-4S](2+) cluster] + N(6)-octanoyl-L-lysyl-[protein] + 2 oxidized [2Fe-2S]-[ferredoxin] + 2 S-adenosyl-L-methionine + 4 H(+) = [[Fe-S] cluster scaffold protein] + N(6)-[(R)-dihydrolipoyl]-L-lysyl-[protein] + 4 Fe(3+) + 2 hydrogen sulfide + 2 5'-deoxyadenosine + 2 L-methionine + 2 reduced [2Fe-2S]-[ferredoxin] [RHEA:16585]
